Pathway: Peroxisome - Halomonas kashgarensis
KEGG pathway hka04146
Organism: Halomonas kashgarensis (Prokaryotes > Bacteria > other Gammaproteobacteria > Halomonas)
Genes are placed on KEGG's reference pathway by orthology. The organism may not use every step.
Only part of this genome's gene assignments is listed here.
Class: Cellular Processes > Transport and catabolism

Genes
  icd (R5M92_01850): isocitrate dehydrogenase [K00031; EC 1.1.1.42]
  katE (R5M92_08770): catalase [K03781; EC 1.11.1.6]
